Pathway: Cyanoamino acid metabolism - Jatropha curcas (Barbados nut)
KEGG pathway jcu00460
Organism: Jatropha curcas (Barbados nut) (Eukaryotes > Plants > Eudicots > Spurge family)
Genes are placed on KEGG's reference pathway by orthology. The organism may not use every step.
Class: Metabolism > Metabolism of other amino acids

[Reactions]
  Formamide => Ammonia. Formamide + H2O <=> Formate + Ammonia (R00524, EC 3.5.1.49). Catalysed by formamidase: 105639832.
  Hydrogen cyanide + L-Cysteine => 3-Cyano-L-alanine. L-Cysteine + Hydrogen cyanide <=> Hydrogen sulfide + 3-Cyano-L-alanine (R03524, EC 4.4.1.9). Catalysed by L-3-cyanoalanine synthase/ cysteine synthase: CYSC1 (105642966).
  3-Cyano-L-alanine => L-Aspartate. 3-Cyano-L-alanine + 2 H2O <=> L-Aspartate + Ammonia (R00486, EC 3.5.5.4). Catalysed by beta-cyano-L-alanine hydratase/nitrilase: 105635907.
  L-Asparagine => L-Aspartate. L-Asparagine + H2O <=> L-Aspartate + Ammonia (R00485, EC 3.5.1.1). Catalysed by L-asparaginase / beta-aspartyl-peptidase: ASPGB1 (105630910), ASPGA1 (105640665).
  3-Cyano-L-alanine => L-Asparagine. L-Asparagine <=> 3-Cyano-L-alanine + H2O (R01267, EC 3.5.5.4, 4.2.1.65). Catalysed by beta-cyano-L-alanine hydratase/nitrilase: 105635907.
  3-Cyano-L-alanine => gamma-Glutamyl-beta-cyanoalanine. 3-Cyano-L-alanine + L-Glutamate <=> gamma-Glutamyl-beta-cyanoalanine + H2O (R03970, EC 2.3.2.2). Catalysed by gamma-glutamyltranspeptidase / glutathione hydrolase / leukotriene-C4 hydrolase: GGT4 (105637810).
  3-Aminopropiononitrile => gamma-Glutamyl-beta-aminopropiononitrile. 3-Aminopropiononitrile + L-Glutamate <=> gamma-Glutamyl-beta-aminopropiononitrile + H2O (R03971, EC 2.3.2.2). Catalysed by gamma-glutamyltranspeptidase / glutathione hydrolase / leukotriene-C4 hydrolase: GGT4.
  Dhurrin => (S)-4-Hydroxymandelonitrile. Dhurrin + H2O <=> (S)-4-Hydroxymandelonitrile + beta-D-Glucose (R10035, EC 3.2.1.21). Catalysed by beta-glucosidase: 105646238, 105642520, 105642519, 105628650, BGLU40 (105630530), BGLU41 (105632858), 105640728; beta-glucosidase: 105629347, 105630729, 105632607, 105632608, 105637423, 105630781, 105629413; beta-glucosidase: 105631046, 105633314, 105633315, 105649370.
  Glycine <=> L-Serine. 5,10-Methylenetetrahydrofolate + Glycine + H2O <=> Tetrahydrofolate + L-Serine (R00945, EC 2.1.2.1). Catalysed by glycine hydroxymethyltransferase: 105630748, 105633344, SHM4 (105633138), SHM1 (105639938), SHM3 (105638171), SHM7 (105638864).
  Mandelonitrile => Hydrogen cyanide. Mandelonitrile <=> Hydrogen cyanide + Benzaldehyde (R01767, EC 4.1.2.10). Catalysed by (R)-mandelonitrile lyase: 105643749.
  Prunasin => Mandelonitrile. Prunasin + H2O <=> Mandelonitrile + D-Glucose (R02558, EC 3.2.1.21). Catalysed by beta-glucosidase: 105646238, 105642520, 105642519, 105628650, BGLU40, BGLU41, 105640728; beta-glucosidase: 105629347, 105630729, 105632607, 105632608, 105637423, 105630781, 105629413; beta-glucosidase: 105631046, 105633314, 105633315, 105649370.
  Amygdalin => Prunasin. Prunasin + D-Glucose <=> Amygdalin + H2O (R02985, EC 3.2.1.21). Catalysed by beta-glucosidase: 105646238, 105642520, 105642519, 105628650, BGLU40, BGLU41, 105640728; beta-glucosidase: 105629347, 105630729, 105632607, 105632608, 105637423, 105630781, 105629413; beta-glucosidase: 105631046, 105633314, 105633315, 105649370.
  L-Isoleucine => N-Hydroxy-L-isoleucine. L-Isoleucine + Oxygen + [Reduced NADPH---hemoprotein reductase] <=> N-Hydroxy-L-isoleucine + [Oxidized NADPH---hemoprotein reductase] + H2O (R10027, EC 1.14.14.38). Catalysed by valine N-monooxygenase: 105641619, 105650274.
  N-Hydroxy-L-isoleucine => N,N-Dihydroxy-L-isoleucine. N-Hydroxy-L-isoleucine + Oxygen + [Reduced NADPH---hemoprotein reductase] <=> N,N-Dihydroxy-L-isoleucine + [Oxidized NADPH---hemoprotein reductase] + H2O (R10028, EC 1.14.14.38). Catalysed by valine N-monooxygenase: 105641619, 105650274.
  N,N-Dihydroxy-L-isoleucine => (E)-2-Methylbutanal oxime. N,N-Dihydroxy-L-isoleucine <=> (E)-2-Methylbutanal oxime + CO2 + H2O (R10029, EC 1.14.14.38). Catalysed by valine N-monooxygenase: 105641619, 105650274.
  Lotaustralin => (2R)-2-Hydroxy-2-methylbutanenitrile. Lotaustralin + H2O <=> (2R)-2-Hydroxy-2-methylbutanenitrile + beta-D-Glucose (R10039, EC 3.2.1.21). Catalysed by beta-glucosidase: 105646238, 105642520, 105642519, 105628650, BGLU40, BGLU41, 105640728; beta-glucosidase: 105629347, 105630729, 105632607, 105632608, 105637423, 105630781, 105629413; beta-glucosidase: 105631046, 105633314, 105633315, 105649370.
  L-Valine => N-Hydroxy-L-valine. L-Valine + Oxygen + [Reduced NADPH---hemoprotein reductase] <=> N-Hydroxy-L-valine + [Oxidized NADPH---hemoprotein reductase] + H2O (R10031, EC 1.14.14.38). Catalysed by valine N-monooxygenase: 105641619, 105650274.
  N-Hydroxy-L-valine => N,N-Dihydroxy-L-valine. N-Hydroxy-L-valine + Oxygen + [Reduced NADPH---hemoprotein reductase] <=> N,N-Dihydroxy-L-valine + [Oxidized NADPH---hemoprotein reductase] + H2O (R10032, EC 1.14.14.38). Catalysed by valine N-monooxygenase: 105641619, 105650274.
  N,N-Dihydroxy-L-valine => (E)-2-Methylpropanal oxime. N,N-Dihydroxy-L-valine <=> (E)-2-Methylpropanal oxime + CO2 + H2O (R10033, EC 1.14.14.38). Catalysed by valine N-monooxygenase: 105641619, 105650274.
  Linamarin => Acetone cyanohydrin. Linamarin + H2O <=> Acetone cyanohydrin + beta-D-Glucose (R10040, EC 3.2.1.21). Catalysed by beta-glucosidase: 105646238, 105642520, 105642519, 105628650, BGLU40, BGLU41, 105640728; beta-glucosidase: 105629347, 105630729, 105632607, 105632608, 105637423, 105630781, 105629413; beta-glucosidase: 105631046, 105633314, 105633315, 105649370.
